Carbon fixation in photosynthetic organisms - Desulfolutivibrio sulfodismutans
KEGG pathway dsd00710
Organism: Desulfolutivibrio sulfodismutans (Prokaryotes > Bacteria > Thermodesulfobacteriota > Desulfolutivibrio)
Genes are placed on KEGG's reference pathway by orthology. The organism may not use every step.
Class: Metabolism > Energy metabolism

[Reductive pentose phosphate cycle (Calvin cycle) (module M00165, partly present)]
1. CO2 + D-Ribulose 1,5-bisphosphate => 3-Phospho-D-glycerate. Reaction R00024. No gene is listed for this step.
2. 3-Phospho-D-glycerate => 3-Phospho-D-glyceroyl phosphate. ATP + 3-Phospho-D-glycerate <=> ADP + 3-Phospho-D-glyceroyl phosphate (R01512, EC 2.7.2.3). Catalysed by phosphoglycerate kinase: rimI (GD606_04755).
3. 3-Phospho-D-glyceroyl phosphate => D-Glyceraldehyde 3-phosphate. D-Glyceraldehyde 3-phosphate + Orthophosphate + NAD+ <=> 3-Phospho-D-glyceroyl phosphate + NADH + H+ (R01061, EC 1.2.1.12). Catalysed by glyceraldehyde 3-phosphate dehydrogenase (phosphorylating): gap (GD606_08940), gap (GD606_14405).
4. D-Glyceraldehyde 3-phosphate <=> Glycerone phosphate (R01015, EC 5.3.1.1). Catalysed by triosephosphate isomerase (TIM): GD606_04750.
5. D-Glyceraldehyde 3-phosphate + Glycerone phosphate => D-Fructose 1,6-bisphosphate. D-Fructose 1,6-bisphosphate <=> Glycerone phosphate + D-Glyceraldehyde 3-phosphate (R01068, EC 4.1.2.13). Catalysed by fructose-bisphosphate aldolase, class II: GD606_17320; fructose-bisphosphate aldolase, class I: GD606_00255, GD606_13640.
6. D-Fructose 1,6-bisphosphate => D-Fructose 6-phosphate. D-Fructose 1,6-bisphosphate + H2O <=> D-Fructose 6-phosphate + Orthophosphate (R00762, EC 3.1.3.11). Catalysed by fructose-1,6-bisphosphatase II: glpX (GD606_05415); fructose-1,6-bisphosphatase I: GD606_02135.
7. D-Fructose 6-phosphate + D-Glyceraldehyde 3-phosphate <=> D-Erythrose 4-phosphate + D-Xylulose 5-phosphate (R01067, EC 2.2.1.1). Catalysed by transketolase: tkt (GD606_05410).
8. D-Erythrose 4-phosphate + Glycerone phosphate => Sedoheptulose 1,7-bisphosphate. Sedoheptulose 1,7-bisphosphate <=> Glycerone phosphate + D-Erythrose 4-phosphate (R01829, EC 4.1.2.13). Catalysed by fructose-bisphosphate aldolase, class II: GD606_17320; fructose-bisphosphate aldolase, class I: GD606_00255, GD606_13640.
9. From the product of step 7: D-Erythrose 4-phosphate + D-Fructose 6-phosphate => Sedoheptulose 7-phosphate + D-Glyceraldehyde 3-phosphate. Sedoheptulose 7-phosphate + D-Glyceraldehyde 3-phosphate <=> D-Erythrose 4-phosphate + D-Fructose 6-phosphate (R08575, EC 2.2.1.2). Catalysed by transaldolase: fsa (GD606_05010).
10. From the product of step 8: Sedoheptulose 1,7-bisphosphate => Sedoheptulose 7-phosphate. Reaction R01845. No gene is listed for this step.
11. Sedoheptulose 7-phosphate + D-Glyceraldehyde 3-phosphate <=> D-Ribose 5-phosphate + D-Xylulose 5-phosphate (R01641, EC 2.2.1.1). Catalysed by transketolase: tkt.
12. D-Ribose 5-phosphate <=> D-Ribulose 5-phosphate (R01056, EC 5.3.1.6). Catalysed by ribose 5-phosphate isomerase B: rpiB (GD606_05405).
13. From the product of step 11: D-Xylulose 5-phosphate => D-Ribulose 5-phosphate. D-Ribulose 5-phosphate <=> D-Xylulose 5-phosphate (R01529, EC 5.1.3.1). Catalysed by ribulose-phosphate 3-epimerase: rpe (GD606_11650).
14. D-Ribulose 5-phosphate => D-Ribulose 1,5-bisphosphate. Reaction R01523. No gene is listed for this step.

[Further reactions]
  Oxaloacetate => Phosphoenolpyruvate. ATP + Oxaloacetate <=> ADP + Phosphoenolpyruvate + CO2 (R00341, EC 4.1.1.49). Catalysed by phosphoenolpyruvate carboxykinase (ATP): GD606_07290.
  (S)-Malate <=> Pyruvate + CO2. (S)-Malate + NADP+ <=> Pyruvate + CO2 + NADPH + H+ (R00216, EC 1.1.1.40). Catalysed by malate dehydrogenase (oxaloacetate-decarboxylating)(NADP+): GD606_01155.

[Compounds on the reference map, across all species]
H2O; CO2; Pyruvate; Oxaloacetate; L-Alanine; L-Aspartate; Phosphoenolpyruvate; D-Fructose 6-phosphate; Glycerone phosphate; D-Ribose 5-phosphate; D-Glyceraldehyde 3-phosphate; (S)-Malate; 3-Phospho-D-glycerate; D-Ribulose 5-phosphate; D-Xylulose 5-phosphate; 3-Phospho-D-glyceroyl phosphate; D-Erythrose 4-phosphate; D-Fructose 1,6-bisphosphate; Sedoheptulose 1,7-bisphosphate; D-Ribulose 1,5-bisphosphate; Sedoheptulose 7-phosphate

[Related pathways]
  Glycolysis / Gluconeogenesis; Phenylalanine, tyrosine and tryptophan biosynthesis; Glyoxylate and dicarboxylate metabolism; Other carbon fixation pathways
